Path2Models BMID000000140658: Biosynthesis of ansamycins
Organism: Plasmodium vivax (strain Salvador I)
1 reaction and 1 gene.
The model assigns no subsystems; reactions are grouped by the KEGG pathway of their KEGG reaction, so a group may be only a fragment of its pathway. Arrows are two-way because the pipeline did not curate directions.

reaction | equation | compartment | EC | gene rule | PMID
sedoheptulose-7-phosphate:D-glyceraldehyde-3-phosphate glycolaldehydetransferase | sedoheptulose 7-phosphate(2-) + 1-deoxy-1-imino-D-erythrose 4-phosphate ⇌ 3-amino-3-deoxy-D-fructose 6-phosphate + D-ribose 5-phosphate | intracellular | 2.2.1.-, 2.2.1.1 | PVX_113675 | -